Organism: Desulfoscipio gibsoniae DSM 7213. Proteins placed by automatic annotation (unreviewed entries).

Sub-pathway: AMP from IMP
Step 1 of 2: adenylosuccinate synthase (EC 6.3.4.4). Genes: purA (Desgi_4739, R4KL86)
  IMP + L-aspartate + GTP = N(6)-(1,2-dicarboxyethyl)-AMP + GDP + phosphate + 2 H(+) [RHEA:15753]
Step 2 of 2: adenylosuccinate lyase (EC 4.3.2.2). Genes: Desgi_2500 (R4KJX5)
  (2S)-2-[5-amino-1-(5-phospho-beta-D-ribosyl)imidazole-4-carboxamido]succinate = 5-amino-1-(5-phospho-beta-D-ribosyl)imidazole-4-carboxamide + fumarate [RHEA:23920]
  N(6)-(1,2-dicarboxyethyl)-AMP = fumarate + AMP [RHEA:16853]

Pathway: AMP biosynthesis via de novo pathway (purine metabolism) in Desulfoscipio gibsoniae DSM 7213.
